MapMan bin: Phytohormone action > brassinosteroid > perception and signal transduction > protein kinase (BIN2)
Species: Glycine max
Database: MapMan bin assignment (MapMan store resource 533)
Identifier: 11.3.2.3
Parent bin: Phytohormone action > brassinosteroid > perception and signal transduction

Genes assigned to this bin (8):
LOC100788319, BIN2, LOC100779448, LOC100806839, LOC100779909, LOC100810924, LOC100802451, LOC100799582
